Organism: Carpinus fangiana
Source: MapMan bin assignment (PLAZA 5.0)

Hydroxymethylpyrimidine diphosphate (5):
Cfa002487, Cfa005500, Cfa011654, Cfa015458, Cfa024720

Thiazole (6):
Cfa000268 Cfa014868 Cfa021009 Cfa021161 Cfa024499 Cfa024720

Diphosphokinase (1):
Cfa005939

MapMan bin: Coenzyme metabolism > thiamine pyrophosphate biosynthesis
Identifier: 7.2
Parent bin: Coenzyme metabolism
Child terms with annotated genes: Coenzyme metabolism > thiamine pyrophosphate biosynthesis > hydroxymethylpyrimidine diphosphate biosynthesis (5); Coenzyme metabolism > thiamine pyrophosphate biosynthesis > thiazole biosynthesis (6); Coenzyme metabolism > thiamine pyrophosphate biosynthesis > thiamine diphosphokinase (1)
